# Non-homologous end-joining - Emys orbicularis (European pond turtle)
KEGG pathway eob03450
Organism: Emys orbicularis (European pond turtle) (Eukaryotes > Animals > Reptiles > Testudines)
The steps and any description are KEGG's general ones. This genome's genes are matched to them by orthology.
Only part of this genome's gene assignments is listed here.
Class: Genetic Information Processing > Replication and repair

Nonhomologous end joining (NHEJ) eliminates DNA double-strand breaks (DSBs) by direct ligation. NHEJ involves binding of the KU heterodimer to double-stranded DNA ends, recruitment of DNA-PKcs (MRX complex in yeast), processing of ends, and recruitment of the DNA ligase IV (LIG4)-XRCC4 complex, which brings about ligation. A recent study shows that bacteria accomplish NHEJ using just two proteins (Ku and DNA ligase), whereas eukaryotes require many factors. NHEJ repairs DSBs at all stages of the cell cycle, bringing about the ligation of two DNA DSBs without the need for sequence homology, and so is error-prone.

Genes:
- POLL (135881188): DNA polymerase lambda [K03512; EC 2.7.7.7, 4.2.99.-]
- FEN1 (135878101): flap endonuclease-1 [K04799; EC 3.1.-.-]
